A KEGG organism pathway
Organism: Fusarium oxysporum (Eukaryotes > Fungi > Ascomycetes > Sordariomycetes)
Projected from a reference pathway through KEGG orthologs, so not all of it need apply to this organism.

## Reactions
- Norsolorinic acid => (1'S)-Averantin. (1'S)-Averantin + NADP+ <=> Norsolorinic acid + NADPH + H+ (R10309, EC 1.1.1.349). Catalysed by norsolorinic acid ketoreductase: FOXG_15212.
- 1'-Hydroxyversicolorone => Versiconal hemiacetal acetate. 1'-Hydroxyversicolorone + NADPH + H+ + Oxygen <=> Versiconal hemiacetal acetate + NADP+ + H2O (R10477). Catalysed by hydroxyversicolorone monooxygenase: FOXG_04570.
- Versiconal hemiacetal acetate => Versiconal. Versiconal hemiacetal acetate + H2O <=> Versiconal + Acetate (R10401, EC 3.1.1.94). Catalysed by versiconal hemiacetal acetate esterase: FOXG_04573, FOXG_05758.
- Acetyl-CoA => Malonyl-CoA. ATP + Acetyl-CoA + HCO3- <=> ADP + Orthophosphate + Malonyl-CoA (R00742, EC 6.4.1.2). Catalysed by acetyl-CoA carboxylase / biotin carboxylase 1: FOXG_02375.
- Versicolorone => Versiconol acetate. Versicolorone + NADPH + H+ + Oxygen <=> Versiconol acetate + NADP+ + H2O (R10478). Catalysed by hydroxyversicolorone monooxygenase: FOXG_04570.
- Versiconol acetate => Versiconol. Versiconol acetate + H2O <=> Versiconol + Acetate (R10398, EC 3.1.1.94). Catalysed by versiconal hemiacetal acetate esterase: FOXG_04573, FOXG_05758.

This pathway is Aflatoxin biosynthesis - Fusarium oxysporum.
KEGG pathway fox00254
Class: Metabolism > Biosynthesis of other secondary metabolites
